NAD(+) biosynthesis in Candidatus [Bacteroides] periocalifornicus

Class: Cofactor biosynthesis. Proteins placed by automatic annotation (unreviewed entries).

Sub-pathway: nicotinate D-ribonucleotide from nicotinate
Step 1 of 1: nicotinate phosphoribosyltransferase (EC 6.3.4.21). Genes: AL399_04490 (A0A0Q4B7P6)
  5-phospho-alpha-D-ribose 1-diphosphate + nicotinate + ATP + H2O = nicotinate beta-D-ribonucleotide + ADP + phosphate + diphosphate [RHEA:36163]

Sub-pathway: nicotinate D-ribonucleotide from quinolinate
Step 1 of 1: nicotinate-nucleotide diphosphorylase (carboxylating) (EC 2.4.2.19). Genes: AL399_08020 (A0A0Q4AWR9), AL399_04030 (A0A0Q4B8U9)
  nicotinate beta-D-ribonucleotide + CO2 + diphosphate = quinolinate + 5-phospho-alpha-D-ribose 1-diphosphate + 2 H(+) [RHEA:12733]

Sub-pathway: deamido-NAD(+) from nicotinate D-ribonucleotide
Step 1 of 1: nicotinate-nucleotide adenylyltransferase (EC 2.7.7.18). Genes: nadD (AL399_06345, A0A0Q4B6H6)
  nicotinate beta-D-ribonucleotide + ATP + H(+) = deamido-NAD(+) + diphosphate [RHEA:22860]

Not placed at a step:
Other members. Genes: AL399_08015 (A0A0Q4B5W4), AL399_04035 (A0A0Q4B757)
